L-phenylalanine biosynthesis in Bifidobacterium erythrocebi

Class: Amino-acid biosynthesis. Proteins placed by automatic annotation (unreviewed entries).

Sub-pathway: phenylpyruvate from prephenate
Step 1 of 1: prephenate dehydratase (EC 4.2.1.51). Genes: G1C98_0621 (A0A7Y0ET13)
  prephenate + H(+) = 3-phenylpyruvate + CO2 + H2O [RHEA:21648]
